One subsystem of Path2Models BMID000000142142, a genome-scale metabolic model of Polaribacter sp. MED152: 1 reaction and 1 gene.
The model assigns no subsystems; reactions are grouped by the KEGG pathway of their KEGG reaction, so a group may be only a fragment of its pathway. Arrows are two-way because the pipeline did not curate directions.

1. Linoleoyl-CoA,hydrogen-donor:oxygen oxidoreductase, EC 1.14.19.-, 1.14.19.3
   2 H2O + gamma-linolenate + an oxidized electron acceptor <-> AH2 + linoleate + dioxygen  (intracellular)
   Genes: MED152_06405

Subsystem: Linoleic acid metabolism